# RNA degradation - Amycolatopsis orientalis
KEGG pathway aori03018
Organism: Amycolatopsis orientalis (Prokaryotes > Bacteria > Actinomycetota > Amycolatopsis)
The steps and any description are KEGG's general ones. This genome's genes are matched to them by orthology.
Class: Genetic Information Processing > Folding, sorting and degradation

Genes:
* SD37_31160: ribonuclease E [K08300; EC 3.1.26.12]
* SD37_05795: phosphopyruvate hydratase [K01689; EC 4.2.1.11]
* SD37_12170: polyribonucleotide nucleotidyltransferase [K00962; EC 2.7.7.8]
* SD37_27155: ATP-dependent DNA helicase RecQ [K03654; EC 5.6.2.4]
* SD37_31115: recombinase RecQ [K03654; EC 5.6.2.4]
* SD37_20690: transcription termination factor Rho [K03628]
* SD37_07515: transcription termination factor Rho [K03628]
* SD37_12235: ribonuclease J [K12574; EC 3.1.-.-]
* SD37_01115: molecular chaperone DnaK [K04043]
* SD37_03015: molecular chaperone Hsp70 [K04043]
* SD37_37470: chaperonin GroL [K04077; EC 5.6.1.7]
* SD37_03770: chaperonin GroL [K04077; EC 5.6.1.7]
* SD37_30110: RNA degradosome polyphosphate kinase [K00937; EC 2.7.4.1]
* SD37_17610: polyphosphate kinase 2 [K22468; EC 2.7.4.34]
* SD37_00120: CCA tRNA nucleotidyltransferase [K00970; EC 2.7.7.19]
